Organism: Paraburkholderia bannensis. Proteins placed by automatic annotation (unreviewed entries).

Sub-pathway: CDP-diacylglycerol from sn-glycerol 3-phosphate
Step 3 of 3: phosphatidate cytidylyltransferase (EC 2.7.7.41). Genes: F4827_001397 (A0A7W9WSC0)
  a 1,2-diacyl-sn-glycero-3-phosphate + CTP + H(+) = a CDP-1,2-diacyl-sn-glycerol + diphosphate [RHEA:16229]

Pathway: CDP-diacylglycerol biosynthesis (phospholipid metabolism) in Paraburkholderia bannensis.
